Efferocytosis - Agrobacterium pusense CFBP5875
KEGG pathway rpus04148
Organism: Agrobacterium pusense CFBP5875 (Prokaryotes > Bacteria > Alphaproteobacteria > Agrobacterium)
Projected from a reference pathway through KEGG orthologs, so not all of it need apply to this organism.
Class: Cellular Processes > Transport and catabolism

[Genes]
  rocF (CFBP5875_19545): arginase [K01476; EC 3.5.3.1]
  CFBP5875_14795: type III PLP-dependent enzyme [K01581; EC 4.1.1.17]
  petA (CFBP5875_09585): ubiquinol-cytochrome c reductase iron-sulfur subunit [K00411; EC 7.1.1.8]
